Lipopolysaccharide biosynthesis in Pseudoalteromonas ruthenica

Class: Bacterial outer membrane biogenesis. Proteins placed by automatic annotation (unreviewed entries).

Member: 3-deoxy-8-phosphooctulonate synthase (EC 2.5.1.55). Genes: kdsA (TW72_14180, A0A0F4PRA3)
  D-arabinose 5-phosphate + phosphoenolpyruvate + H2O = 3-deoxy-alpha-D-manno-2-octulosonate-8-phosphate + phosphate [RHEA:14053]
Member: Kdo2-lipid IVA acyltransferase (EC 2.3.1.241). Genes: lpxL (TW72_11650, A0A0F4PNC4)
  an alpha-Kdo-(2->4)-alpha-Kdo-(2->6)-lipid IVA + a fatty acyl-[ACP] = an alpha-Kdo-(2->4)-alpha-Kdo-(2->6)-(acyl)-lipid IVA + holo-[ACP] [RHEA:69396]
